thiamine diphosphate biosynthesis IV (eukaryotes)

Organism: Solanum lycopersicum
Source: TomatoCyc table of 20230103 (computationally predicted pathway/genome database)

Identifier: PWY-6908
Synonyms: thiamin diphosphate biosynthesis IV (eukaryotes); vitamin B1 biosynthesis IV (eukaryotes); thiamine diphosphate biosynthesis (plants)
Pathway class: Thiamine Diphosphate Biosynthesis
Part of: superpathway of thiamine diphosphate biosynthesis III (eukaryotes)
Linked pathways: 4-amino-2-methyl-5-(diphosphooxymethyl)pyrimidine -> 4-amino-2-methyl-5-diphosphomethylpyrimidine biosynthesis II; 4-methyl-5-(2-phosphooxyethyl)thiazole -> thiazole component of thiamine diphosphate biosynthesis III
Evidence in the reference record: computational

Summary (from the reference record of this pathway):
General Background Thiamine diphosphate, also known as vitamin B1, is known to play a fundamental role in energy metabolism. It is an essential cofactor for a variety of enzymes such as transketolase, pyruvate dehydrogenase, pyruvate decarboxylase, and α-ketoglutarate dehydrogenase [PMID 15326535]. Its discovery followed from the original early research on the anti-beriberi factor found in rice bran. Beriberi, a neurological disease, was particularly prevalent in Asia, where the refining of rice resulted in the removal of the thiamine-containing husk. Thiamine is synthesized de novo by microorganisms, plants and some lower eukaryotes (e.g. Plasmodium), but not by higher eukaryotes, which must obtain it through their diet. About This Pathway Thiamine biosynthesis is composed of the separate formation of the pyrimidine and thiazole moieties, which are subsequently coupled to form thiamine phosphate (see thiamine diphosphate biosynthesis II (Bacillus)). This pathway describes the last part of the thiamine biosynthesis pathway in Staphylococcus aureus - the coupling of the two moieties of thiamine, the thiazole and the pyrimidine, forming thiamine phosphate, and its phosphorylation to the biologically active form, thiamine diphosphate. While most bacteria achieve this phosphorylation in a single step, catalyzed by thiamine monophosphate kinase (thiL) (see thiamine diphosphate biosynthesis II (Bacillus)), eukaryotes lack that enzyme and instead utilize a pathway where thiamine phosphate is first dephosphorylated to thiamine, which is then diphosphorylated to thiamine diphosphate (see superpathway of thiamine diphosphate biosynthesis III (eukaryotes)) [PMID 19888457]. The first step in this pathway is catalyzed in Arabidopsis by the TH1 gene product, a multifunctional, chloroplast-localized protein capable of catalyzing several sequential steps in thiamine (vitamin B1) biosynthesis [PMID 17174261, 16666289]. The next step, Thiamine phosphate phosphatase, has been detected in partially purified Arabidopsis extracts, and was associated with a low molecular weight (~10 kD) protein [PMID 16666289]. However, the exact identity of this enzyme is still not known. The last step in the pathway is catalyzed in Arabidopsis by two similar cytosolic proteins, TPK1 and TPK2 [PMID 17611796]. The subcellular compartmentalization of thiamine biosynthesis is a subject of on-going investigation. While the Arabidopsis proteins TH1, ThiC, and TH1, which catalyze the early parts of the pathway, all localize to the chloroplasts [PMID 18048325, 18332905, 17174261, 11575719], the downstream TPK1 and TPK2 enzymes are both cytosolic in Arabidopsis [PMID 17611796], suggesting that intermediates in the vitamin B1 biosynthesis pathway may need to be transported out of organelles for TPP synthesis to be completed.

Reactions in order:
1. 4-methyl-5-(2-phosphooxyethyl)thiazole + 4-amino-2-methyl-5-(diphosphooxymethyl)pyrimidine + H+ => thiamine phosphate + diphosphate (EC 2.5.1.3; THI-P-SYN-RXN)
   enzyme: thiamine phosphate synthase, encoded by Solyc01g103950.4, Solyc12g095770.2
2. thiamine phosphate + H2O => thiamine + phosphate (EC 3.1.3.100; RXNQT-4191)
   no enzyme is linked to this step in the database
3. thiamine + ATP => H+ + thiamine diphosphate + AMP (EC 2.7.6.2; THIAMIN-PYROPHOSPHOKINASE-RXN)
   enzyme: thiamine pyrophosphokinase, encoded by Solyc07g009170.5, Solyc09g074970.3

Genes (4): Solyc01g103950, Solyc12g095770, Solyc07g009170, Solyc09g074970
